One subsystem of Jatropha curcas (marce2336/JcLipidWorflow), a genome-scale metabolic model of Jatropha curcas: 17 reactions and 18 genes.

1. Ascorbate peroxidase, EC 1.11.1.11
   Hydrogen peroxyde + 2 L-ascorbate <-> 2 H2O + 2 Monodehydroascorbate  (cytosol)
   Genes: LOC105628162 or TL29 or APX6 or APX3 or APX2 or LOC105647126
   Evidence: PMID 15465684

2. Spontaneous_c, EC 1.11.1.11
   2 Monodehydroascorbate <-> L-dehydroascorbate + L-ascorbate  (cytosol)
   Genes: --
   Evidence: PMID 15465684

3. Dehydroascorbate reductase, EC 1.8.5.1
   L-dehydroascorbate + 2 Glutathione <-> Glutathione disulfide + L-ascorbate  (cytosol)
   Genes: DHAR
   Evidence: PMID 15465684

4. Glutathione reductase, EC 1.8.1.7
   Glutathione disulfide + NADPH + H+ <-> 2 Glutathione + NADP+  (cytosol)
   Genes: LOC105633195
   Evidence: PMID 15465684

5. Glutathione peroxidase, EC 1.11.1.9
   2 Glutathione + Hydrogen peroxyde <-> Glutathione disulfide + 2 H2O  (cytosol)
   Genes: GPX3 or GPX7 or LOC105645818 or LOC105645819
   Evidence: PMID 15465684

6. Monodehydroascorbate reductase, EC 1.6.5.4
   H+ + 2 Monodehydroascorbate + NADH -> 2 L-ascorbate + NAD+  (cytosol)
   Genes: MDAR1
   Evidence: PMID 15465684

7. Ascorbate peroxidase, EC 1.11.1.11
   Hydrogen peroxyde + 2 L-ascorbate <-> 2 H2O + 2 Monodehydroascorbate  (plastid)
   Genes: TL29 or APX6 or TAPX or APX3 or APX2 or LOC105647126
   Evidence: PMID 15465684

8. Spontaneous_d, EC 1.11.1.11
   2 Monodehydroascorbate <-> L-dehydroascorbate + L-ascorbate  (plastid)
   Genes: --
   Evidence: PMID 15465684

9. Dehydroascorbate reductase, EC 1.8.5.1
   L-dehydroascorbate + 2 Glutathione <-> Glutathione disulfide + L-ascorbate  (plastid)
   Genes: DHAR3
   Evidence: PMID 15465684

10. Glutathione reductase, EC 1.8.1.7
   Glutathione disulfide + NADPH + H+ <-> 2 Glutathione + NADP+  (plastid)
   Genes: GR
   Evidence: PMID 15465684

11. Glutathione peroxidase, EC 1.11.1.9
   2 Glutathione + Hydrogen peroxyde <-> Glutathione disulfide + 2 H2O  (plastid)
   Genes: GPX3 or GPX7 or LOC105645818 or LOC105645819
   Evidence: PMID 15465684

12. Monodehydroascorbate reductase, EC 1.6.5.4
   H+ + 2 Monodehydroascorbate + NADH -> 2 L-ascorbate + NAD+  (plastid)
   Genes: MDAR1
   Evidence: PMID 15465684

13. Ascorbate peroxidase, EC 1.11.1.11
   Hydrogen peroxyde + 2 L-ascorbate <-> 2 H2O + 2 Monodehydroascorbate  (glyoxysome)
   Genes: TL29 or APX6 or APX3 or APX2 or LOC105647126
   Evidence: PMID 15465684

14. Spontaneous_o, EC 1.11.1.11
   2 Monodehydroascorbate <-> L-dehydroascorbate + L-ascorbate  (glyoxysome)
   Genes: --
   Evidence: PMID 15465684

15. Dehydroascorbate reductase, EC 1.8.5.1
   L-dehydroascorbate + 2 Glutathione <-> Glutathione disulfide + L-ascorbate  (glyoxysome)
   Genes: DHAR
   Evidence: PMID 15465684

16. Glutathione reductase, EC 1.8.1.7
   Glutathione disulfide + NADPH + H+ <-> 2 Glutathione + NADP+  (glyoxysome)
   Genes: --
   Evidence: PMID 15465684

17. Monodehydroascorbate reductase, EC 1.6.5.4
   H+ + 2 Monodehydroascorbate + NADH -> 2 L-ascorbate + NAD+  (glyoxysome)
   Genes: MDAR4
   Evidence: PMID 15465684

Subsystem: Ascorbate-Glutathione cycle